Organism: Fragaria vesca
Source: MapMan bin assignment (PLAZA 5.0)

Genes assigned to this bin (1):
- FvH4_2g29690

MapMan bin: Cellular respiration > oxidative phosphorylation > cytochrome c reductase complex > component QCR7
Identifier: 2.4.3.6
Parent bin: Cellular respiration > oxidative phosphorylation > cytochrome c reductase complex
